Pathway: beta-Alanine metabolism - Chitinophaga pendula
KEGG pathway chf00410
Organism: Chitinophaga pendula (Prokaryotes > Bacteria > Bacteroidota > Chitinophaga)
Derived from the reference map by orthology, which does not show that the pathway is active here.
Only part of this genome's gene assignments is listed here.
Class: Metabolism > Metabolism of other amino acids

[Reactions]
Propenoyl-CoA <=> 3-Hydroxypropionyl-CoA. 3-Hydroxypropionyl-CoA <=> Propenoyl-CoA + H2O (R03045, EC 4.2.1.17). Catalysed by enoyl-CoA hydratase: KTO58_03800.
beta-Alanine => Pantothenate. ATP + (R)-Pantoate + beta-Alanine <=> AMP + Diphosphate + Pantothenate (R02473, EC 6.3.2.1). Catalysed by pantoate--beta-alanine ligase: panC (KTO58_08460).
L-Aspartate => beta-Alanine. L-Aspartate <=> beta-Alanine + CO2 (R00489, EC 4.1.1.11). Catalysed by aspartate 1-decarboxylase: KTO58_08455.
3-Aminopropanal => beta-Alanine. 3-Aminopropanal + NAD+ + H2O <=> beta-Alanine + NADH + H+ (R00904, EC 1.2.1.3). Catalysed by aldehyde dehydrogenase (NAD+): KTO58_25580, KTO58_27725.
4-Aminobutyraldehyde => 4-Aminobutanoate. 4-Aminobutyraldehyde + NAD+ + H2O <=> 4-Aminobutanoate + NADH + H+ (R02549, EC 1.2.1.3). Catalysed by aldehyde dehydrogenase (NAD+): KTO58_25580, KTO58_27725.
